Thiamine diphosphate biosynthesis in Desulfosporosinus metallidurans

Class: Cofactor biosynthesis. Proteins placed by automatic annotation (unreviewed entries).

Sub-pathway: 4-methyl-5-(2-phosphoethyl)-thiazole from 5-(2-hydroxyethyl)-4-methylthiazole
Step 1 of 1: hydroxyethylthiazole kinase (EC 2.7.1.50). Genes: thiM (DSOL_4701, A0A1Q8QIF6)
  5-(2-hydroxyethyl)-4-methylthiazole + ATP = 4-methyl-5-(2-phosphooxyethyl)-thiazole + ADP + H(+) [RHEA:24212]

Sub-pathway: thiamine phosphate from 4-amino-2-methyl-5-diphosphomethylpyrimidine and 4-methyl-5-(2-phosphoethyl)-thiazole
Step 1 of 1: thiamine phosphate synthase (EC 2.5.1.3). Genes: thiE (DSOL_1545, A0A1Q8QYR0)
  4-methyl-5-(2-phosphooxyethyl)-thiazole + 4-amino-2-methyl-5-(diphosphooxymethyl)pyrimidine + H(+) = thiamine phosphate + diphosphate [RHEA:22328]
  2-(2-carboxy-4-methylthiazol-5-yl)ethyl phosphate + 4-amino-2-methyl-5-(diphosphooxymethyl)pyrimidine + 2 H(+) = thiamine phosphate + CO2 + diphosphate [RHEA:47848]
  2-[(2R,5Z)-2-carboxy-4-methylthiazol-5(2H)-ylidene]ethyl phosphate + 4-amino-2-methyl-5-(diphosphooxymethyl)pyrimidine + 2 H(+) = thiamine phosphate + CO2 + diphosphate [RHEA:47844]
Step 1 of 1: thiamine phosphate synthase (EC 2.5.1.3). Genes: thiE (DSOL_4702, A0A1Q8QIG5)
  2-(2-carboxy-4-methylthiazol-5-yl)ethyl phosphate + 4-amino-2-methyl-5-(diphosphooxymethyl)pyrimidine + 2 H(+) = thiamine phosphate + CO2 + diphosphate [RHEA:47848]
  2-[(2R,5Z)-2-carboxy-4-methylthiazol-5(2H)-ylidene]ethyl phosphate + 4-amino-2-methyl-5-(diphosphooxymethyl)pyrimidine + 2 H(+) = thiamine phosphate + CO2 + diphosphate [RHEA:47844]
  4-methyl-5-(2-phosphooxyethyl)-thiazole + 4-amino-2-methyl-5-(diphosphooxymethyl)pyrimidine + H(+) = thiamine phosphate + diphosphate [RHEA:22328]

Not placed at a step:
Member: phosphomethylpyrimidine synthase (EC 4.1.99.17). Genes: thiC (DSOL_3838, A0A1Q8QNH4), thiC (DSOL_1546, A0A1Q8QZA2)
  5-amino-1-(5-phospho-beta-D-ribosyl)imidazole + S-adenosyl-L-methionine = 4-amino-2-methyl-5-(phosphooxymethyl)pyrimidine + CO + 5'-deoxyadenosine + formate + L-methionine + 3 H(+) [RHEA:24840]
Member: thiazole synthase (EC 2.8.1.10). Genes: thiG (DSOL_1542, A0A1Q8QYV7)
  [ThiS sulfur-carrier protein]-C-terminal-Gly-aminoethanethioate + 2-iminoacetate + 1-deoxy-D-xylulose 5-phosphate = [ThiS sulfur-carrier protein]-C-terminal Gly-Gly + 2-[(2R,5Z)-2-carboxy-4-methylthiazol-5(2H)-ylidene]ethyl phosphate + 2 H2O + H(+) [RHEA:26297]
